Thiamine metabolism - Martes martes (European pine marten)
KEGG pathway mmaq00730
Organism: Martes martes (European pine marten)
Projected from a reference pathway through KEGG orthologs, so not all of it need apply to this organism.
Only part of this genome's gene assignments is listed here.
Class: Metabolism > Metabolism of cofactors and vitamins

## Reactions
- Thiamin triphosphate => Thiamin diphosphate. Thiamin triphosphate + H2O <=> Thiamin diphosphate + Orthophosphate (R00618, EC 3.6.1.28). Catalysed by thiamine-triphosphatase: THTPA (308337943).
